S-adenosyl-L-methionine biosynthesis in Bodo saltans

Class: Amino-acid biosynthesis. Proteins placed by automatic annotation (unreviewed entries).

Sub-pathway: S-adenosyl-L-methionine from L-methionine
Step 1 of 1: methionine adenosyltransferase (EC 2.5.1.6). Genes: BSAL_30010 (A0A0S4JLK0)
  L-methionine + ATP + H2O = S-adenosyl-L-methionine + phosphate + diphosphate [RHEA:21080]
